adenosine nucleotides degradation I

Organism: Zea mays B73
Source: MaizeGDB_E2P2_B73 E2P2 pathway table (computationally predicted pathway/genome database)

Reaction steps:
1. H+ + AMP + H2O => IMP + ammonium (EC 3.5.4.17, 3.5.4.6; AMP-DEAMINASE-RXN)
   no enzyme is linked to this step in the database
2. IMP + H2O + NAD+ <=> XMP + NADH + H+ (EC 1.1.1.205; IMP-DEHYDROG-RXN)
   enzyme: IMP dehydrogenase, encoded by Zm00001eb057300, Zm00001eb059650, Zm00001eb088850, Zm00001eb191350, Zm00001eb213620
3. XMP + H2O => xanthosine + phosphate (EC 3.1.3.5; XMPXAN-RXN)
   enzyme: 5'-nucleotidase, encoded by Zm00001eb059100, Zm00001eb155170, Zm00001eb218510, Zm00001eb302930, Zm00001eb313430, Zm00001eb333800, Zm00001eb361250, Zm00001eb413500
4. xanthosine + H2O => D-ribofuranose + xanthine (EC 3.2.2.1; RXN0-363)
   enzyme: purine nucleosidase, encoded by Zm00001eb096030
5. IMP + H2O => inosine + phosphate (EC 3.1.3.99, 3.1.3.5; RXN-7607)
   no enzyme is linked to this step in the database
   follows step 1
6. inosine + H2O => D-ribofuranose + hypoxanthine (EC 3.2.2.2; INOSINE-NUCLEOSIDASE-RXN)
   enzyme: inosine nucleosidase, encoded by Zm00001eb021150, Zm00001eb127230, Zm00001eb136320, Zm00001eb165530, Zm00001eb333950, Zm00001eb349760
7. hypoxanthine + NAD+ + H2O => xanthine + NADH + H+ (EC 1.17.1.4; RXN-7682)
   no enzyme is linked to this step in the database
8. xanthine + NAD+ + H2O <=> urate + NADH + H+ (EC 1.17.1.4; RXN0-901)
   enzyme: xanthine dehydrogenase, encoded by Zm00001eb021020, Zm00001eb027570, Zm00001eb411330
   follows step 4

Genes (23): Zm00001eb057300, Zm00001eb059650, Zm00001eb088850, Zm00001eb191350, Zm00001eb213620, Zm00001eb059100, Zm00001eb155170, Zm00001eb218510, Zm00001eb302930, Zm00001eb313430, Zm00001eb333800, Zm00001eb361250, Zm00001eb413500, Zm00001eb096030, Zm00001eb021150, Zm00001eb127230, Zm00001eb136320, Zm00001eb165530, Zm00001eb333950, Zm00001eb349760, Zm00001eb021020, Zm00001eb027570, Zm00001eb411330

Identifier: PWY-6596
Synonyms: purine nucleotide catabolism
Pathway class: Adenosine Nucleotide Degradation
Evidence in the reference record: computational

Summary (from the reference record of this pathway):
General Background The distinction between nucleoside degradation and salvage is not always straight forward. A general rule is that degradation pathways start with the nucleotide forms and convert them to simpler forms, eventually leading to complete mineralization, while salvage pathways start with either the nucleoside or the free base form, and convert those to the nucleotide forms. Nucleotide recycling is achieved by a combination of both types - a nucleotide is partially degraded via a degradation pathway, but the products are shuttled into a salvage pathway rather then towrds complete mineralization. About This Pathway In most plants, purine nucleotides are completely degraded to CO2 and ammonia via the ureides S-allantoin and allantoate. This degradation proceeds via the intermediates xanthine and urate. The initial step of AMP degradation is the conversion of AMP to IMP, which is converted to xanthine in two alternative routes, via xanthosine or hypoxanthine. The product of this pathway, urate, is converted to to S-allantoin as described in urate degradation to allantoin. The plant pathway is very similar to that found in mammals. However, mammals do not have the enzyme guanosine deaminase (EC 3.5.4.15) [PMID 14725335] (see purine nucleotides degradation II (aerobic)).
